# interleukin-3 signaling pathway

Organism: Mus musculus
Source: Rat Genome Database Pathway Ontology annotations
Evidence codes: ISO sequence orthology

Interleukin-3 signaling plays important roles in the function of hematopoietic cells.

Genes annotated directly: ISO from PID (27):
- Inpp5d (inositol polyphosphate-5-phosphatase D)
- Prkaca (protein kinase, cAMP dependent, catalytic, alpha)
- Stat5a (signal transducer and activator of transcription 5A)
- Pik3ca (phosphatidylinositol-4,5-bisphosphate 3-kinase catalytic subunit alpha)
- Bcl2l1 (BCL2-like 1)
- Ywhag (tyrosine 3-monooxygenase/tryptophan 5-monooxygenase activation protein, gamma polypeptide)
- Prkacb (protein kinase, cAMP dependent, catalytic, beta)
- Gab2 (growth factor receptor bound protein 2-associated protein 2)
- Pik3r1 (phosphoinositide-3-kinase regulatory subunit 1)
- Ywhaz (tyrosine 3-monooxygenase/tryptophan 5-monooxygenase activation protein, zeta polypeptide)
- Stat5b (signal transducer and activator of transcription 5B)
- Osm (oncostatin M)
- Il3ra (interleukin 3 receptor, alpha chain)
- Shc1 (src homology 2 domain-containing transforming protein C1)
- Grb2 (growth factor receptor bound protein 2)
- Cnksr1 (connector enhancer of kinase suppressor of Ras 1)
- Jak2 (Janus kinase 2)
- Cish (cytokine inducible SH2-containing protein)
- Ptpn11 (protein tyrosine phosphatase, non-receptor type 11)
- Id1 (inhibitor of DNA binding 1, HLH protein)
- Cebpb (CCAAT/enhancer binding protein beta)
- Pim1 (Pim1, proto-oncogene, serine/threonine kinase)
- Srp9 (signal recognition particle 9)
- Hdac1 (histone deacetylase 1)
- Csf2rb (colony stimulating factor 2 receptor, beta, low-affinity (granulocyte-macrophage))
- Csf2rb2 (colony stimulating factor 2 receptor, beta 2, low-affinity (granulocyte-macrophage))
- Il3 (interleukin 3)

Identifier: PW:0000968
Synonyms: Il-3 signaling pathway
Parent terms: is a interleukin-3/interleukin-5/GM-CSF mediated signaling pathway
